Glyoxylate and dicarboxylate metabolism - Marilutibacter maris
KEGG pathway lmb00630
Organism: Marilutibacter maris (Prokaryotes > Bacteria > other Gammaproteobacteria > Marilutibacter)
The steps and any description are KEGG's general ones. This genome's genes are matched to them by orthology.
Class: Metabolism > Carbohydrate metabolism

Glyoxylate cycle (module M00012, complete in this genome):
Step 1: Acetyl-CoA + Oxaloacetate <=> Citrate. Citrate + CoA <=> Acetyl-CoA + H2O + Oxaloacetate (R00351, EC 2.3.3.1, 2.3.3.5). Catalysed by citrate synthase: C9I47_2701; 2-methylcitrate synthase: C9I47_2297.
Step 2: Citrate <=> cis-Aconitate. Citrate <=> cis-Aconitate + H2O (R01325, EC 4.2.1.3). Catalysed by aconitate hydratase 2 / 2-methylisocitrate dehydratase: C9I47_1548; aconitate hydratase A / 2-methylisocitrate dehydratase: C9I47_1547.
Step 3: cis-Aconitate <=> Isocitrate. Isocitrate <=> cis-Aconitate + H2O (R01900, EC 4.2.1.3). Catalysed by aconitate hydratase 2 / 2-methylisocitrate dehydratase: C9I47_1548; aconitate hydratase A / 2-methylisocitrate dehydratase: C9I47_1547.
Step 4: Isocitrate => Glyoxylate. Isocitrate <=> Succinate + Glyoxylate (R00479, EC 4.1.3.1). Catalysed by isocitrate/methylisocitrate lyase: C9I47_3098.
Step 5: Acetyl-CoA + Glyoxylate <=> (S)-Malate. (S)-Malate + CoA <=> Acetyl-CoA + H2O + Glyoxylate (R00472, EC 2.3.3.9). Catalysed by malate synthase: C9I47_3099.
Step 6: (S)-Malate <=> Oxaloacetate. (S)-Malate + NAD+ <=> Oxaloacetate + NADH + H+ (R00342, EC 1.1.1.37). Catalysed by malate dehydrogenase: C9I47_2301.

Further reactions:
- Acetyl-CoA => Acetoacetyl-CoA. 2 Acetyl-CoA <=> CoA + Acetoacetyl-CoA (R00238, EC 2.3.1.9). Catalysed by acetyl-CoA C-acetyltransferase: C9I47_1880, C9I47_0162.
- Acetoacetyl-CoA => (R)-3-Hydroxybutanoyl-CoA. (R)-3-Hydroxybutanoyl-CoA + NADP+ <=> Acetoacetyl-CoA + NADPH + H+ (R01977, EC 1.1.1.36). Catalysed by acetoacetyl-CoA reductase: C9I47_1952.
- 2-Phosphoglycolate => Glycolate. 2-Phosphoglycolate + H2O <=> Glycolate + Orthophosphate (R01334, EC 3.1.3.18). Catalysed by phosphoglycolate phosphatase: C9I47_2656.
- Glycolate + Oxygen <=> Glyoxylate + Hydrogen peroxide (R00475, EC 1.1.3.15). Catalysed by glycolate dehydrogenase iron-sulfur subunit: C9I47_0673.
- Glycine => L-Serine. 5,10-Methylenetetrahydrofolate + Glycine + H2O <=> Tetrahydrofolate + L-Serine (R00945, EC 2.1.2.1). Catalysed by glycine hydroxymethyltransferase: C9I47_0743.
- D-Glycerate => 3-Phospho-D-glycerate. ATP + D-Glycerate <=> ADP + 3-Phospho-D-glycerate (R01514, EC 2.7.1.31). Catalysed by D-glycerate 3-kinase: C9I47_0808.
- Glycine => Ammonia. Glycine + Tetrahydrofolate + NAD+ <=> 5,10-Methylenetetrahydrofolate + Ammonia + CO2 + NADH + H+ (R01221, EC 1.4.1.27). Catalysed by glycine cleavage system P protein (glycine dehydrogenase): C9I47_2128; dihydrolipoyl dehydrogenase: C9I47_1462, C9I47_2887; glycine cleavage system T protein (aminomethyltransferase): C9I47_2596; glycine cleavage system H protein: C9I47_2594.
- Glycolate => Glyoxylate. Glycolate + Acceptor <=> Glyoxylate + Reduced acceptor (R00476, EC 1.1.99.14). Catalysed by glycolate dehydrogenase iron-sulfur subunit: C9I47_0673.
- L-Glutamate => L-Glutamine. ATP + L-Glutamate + Ammonia <=> ADP + Orthophosphate + L-Glutamine (R00253, EC 6.3.1.2). Catalysed by glutamine synthetase: C9I47_0153.
- Acetate => Acetyl-CoA. ATP + Acetate + CoA <=> AMP + Diphosphate + Acetyl-CoA (R00235, EC 6.2.1.1). Catalysed by acetyl-CoA synthetase: C9I47_0209.
- 4-Hydroxy-2-oxoglutarate <=> Pyruvate + Glyoxylate (R00470, EC 4.1.3.42). Catalysed by 2-dehydro-3-deoxyphosphogluconate aldolase / (4S)-4-hydroxy-2-oxoglutarate aldolase: C9I47_3147.
- N-Formylderivatives => Formate. N-Formyl-L-glutamate + H2O <=> Formate + L-Glutamate (R00525, EC 3.5.1.68). Catalysed by N-formylglutamate deformylase: C9I47_2168.

Modules complete in this genome:
- Glyoxylate cycle (M00012)
- Glycine cleavage system (M00621)
